Organism: Pseudonocardia thermophila. Proteins placed by automatic annotation (unreviewed entries).

Other members. Genes: pafA (SAMN05443637_101175, A0A1M6NCI5), prcA (SAMN05443637_101179, A0A1M6NCT4), prcB (SAMN05443637_101180, A0A1M6NCV3), pup (SAMN05443637_101181, A0A1M6ND44)

Pathway: proteasomal Pup-dependent pathway (protein degradation) in Pseudonocardia thermophila.
